# beta-Lactam resistance - Enterobacter hormaechei subsp. hormaechei
KEGG pathway eclz01501
Organism: Enterobacter hormaechei subsp. hormaechei (Prokaryotes > Bacteria > Enterobacteria > Enterobacter)
The steps and any description are KEGG's general ones. This genome's genes are matched to them by orthology.
Class: Human Diseases > Drug resistance: antimicrobial

The beta-lactam antibiotics are the most widely used group of antibiotics, which exert their effect by interfering with the structural crosslinking of peptidoglycans in bacterial cell walls. Over the past decades, a rapid increase in the number of beta-lactam-resistant clinical isolates is observed. Bacterial resistance to beta-lactam antibiotics can be achieved by any of the following strategies: producing inactivating enzymes called beta-lactamases, altering the beta-lactam targets of penicillin-binding proteins (PBPs), reducing transport of beta-lactams into the periplasmic space via changes in porins, and using the mechanisms for exclusion of beta-lactams by way of efflux pumps. Resistance may result from intrinsic properties of organisms, through gene mutations, and through plasmid- and transposon-specified genes.

## Interactions and regulation (reference wiring, genes placed by orthology)
Key: -> activation, -| inhibition, => induced expression, =| repressed expression, --- binding, -+- dissociation, ..> indirect effect, -/- lost interaction, ... state change.
UDPMurNAc(oyl-L-Ala-D-gamma-Glu-L-Lys-D-Ala-D-Ala) -| LI64_02140 [ampR]
LI64_07915 [ompF] -> beta-Lactam antibiotics
beta-Lactam antibiotics -| mrcA; LI64_06420 [mrdA]; LI64_03715 [ftsI]/LI64_12850 [ftsI]; the complex of LI64_05290 [acrB]/LI64_05995 [acrB] + LI64_05295 [acrA] + LI64_18280 [tolC]/LI64_10560 [oprM]
beta-Lactam antibiotics -> ampG; oppB group (oppB, oppD, LI64_08090 [oppA], LI64_11795 [oppA], LI64_12210 [oppA], LI64_12200 [oppC], LI64_12190 [oppF]) (indirect effect)
oppB group -> LI64_08670 [nagZ] (indirect effect)
ampG -> LI64_08670 [nagZ] (indirect effect)
LI64_08670 [nagZ] -| LI64_02140 [ampR] (indirect effect)
LI64_14575 [ompC] -> beta-Lactam antibiotics
LI64_02135 [blaACT_MIR] -| beta-Lactam antibiotics
LI64_22450 [blaTEM]/LI64_22410 [blaKPC] -| beta-Lactam antibiotics

## Genes
LI64_07915: porin [K09476]
LI64_14575: membrane protein [K09475]
ampG (LI64_05100): muropeptide transporter [K08218]
LI64_08670: beta-hexosaminidase [K01207; EC 3.2.1.52]
LI64_02140: LysR family transcriptional regulator [K17850]
LI64_08090: peptide ABC transporter substrate-binding protein [K15580]
LI64_11795: peptide ABC transporter substrate-binding protein [K15580]
LI64_12210: peptide ABC transporter substrate-binding protein [K15580]
oppB (LI64_12205): oligopeptide transporter permease [K15581]
LI64_12200: peptide ABC transporter permease [K15582]
oppD (LI64_12195): oligopeptide transporter ATP-binding component [K15583]
LI64_12190: peptide ABC transporter ATP-binding protein [K10823]
LI64_05295: multidrug transporter [K03585]
LI64_05290: multidrug transporter [K18138]
LI64_05995: multidrug RND transporter [K18138]
LI64_10560: transporter [K18139]
LI64_18280: membrane protein [K12340]
mrcA (LI64_20035): penicillin-binding protein 1A [K05366; EC 2.4.99.28, 3.4.16.4]
LI64_06420: penicillin-binding protein 2 [K05515; EC 3.4.16.4]
LI64_03715: cell division protein FtsI [K03587; EC 3.4.16.4]
LI64_12850: peptidoglycan synthase [K03587; EC 3.4.16.4]
LI64_22450: beta-lactamase TEM [K18698; EC 3.5.2.6]
LI64_22410: beta-lactamase [K18768; EC 3.5.2.6]
LI64_02135: beta-lactamase [K19215; EC 3.5.2.6]

## Modules complete in this genome
Carbapenem resistance (M00851)
